Riboflavin metabolism - Flammeovirga pectinis
KEGG pathway fll00740
Organism: Flammeovirga pectinis (Prokaryotes > Bacteria > Bacteroidota > Flammeovirga)
The steps and any description are KEGG's general ones. This genome's genes are matched to them by orthology.
Only part of this genome's gene assignments is listed here.
Class: Metabolism > Metabolism of cofactors and vitamins

Reactions:
2,5-Diamino-6-(5-phospho-D-ribosylamino)pyrimidin-4(3H)-one => 5-Amino-6-(5'-phosphoribosylamino)uracil. 2,5-Diamino-6-(5-phospho-D-ribosylamino)pyrimidin-4(3H)-one + H2O <=> 5-Amino-6-(5'-phosphoribosylamino)uracil + Ammonia (R03459, EC 3.5.4.26). Catalysed by diaminohydroxyphosphoribosylaminopyrimidine deaminase / 5-amino-6-(5-phosphoribosylamino)uracil reductase: ribD (EI427_03580).
5-Amino-6-(5'-phosphoribosylamino)uracil => 5-Amino-6-(5'-phospho-D-ribitylamino)uracil. 5-Amino-6-(5'-phospho-D-ribitylamino)uracil + NADP+ <=> 5-Amino-6-(5'-phosphoribosylamino)uracil + NADPH + H+ (R03458, EC 1.1.1.193). Catalysed by diaminohydroxyphosphoribosylaminopyrimidine deaminase / 5-amino-6-(5-phosphoribosylamino)uracil reductase: ribD.
Riboflavin => FMN. ATP + Riboflavin <=> ADP + FMN (R00549, EC 2.7.1.26). Catalysed by riboflavin kinase / FMN adenylyltransferase: EI427_02020.
FMN => FAD. ATP + FMN <=> Diphosphate + FAD (R00161, EC 2.7.7.2). Catalysed by riboflavin kinase / FMN adenylyltransferase: EI427_02020.
